O-Antigen repeat unit biosynthesis - Lactococcus lactis subsp. lactis NCDO 2118
KEGG pathway llx00542
Organism: Lactococcus lactis subsp. lactis NCDO 2118 (Prokaryotes > Bacteria > Bacilli > Lactococcus)
Projected from a reference pathway through KEGG orthologs, so not all of it need apply to this organism.
Class: Metabolism > Glycan biosynthesis and metabolism

O-antigen is a repetitive glycan polymer synthesized as the most variable part in the lipopolysaccharide (LPS) biosynthesis (map00541). Structural diversity of O-antigen repeat units results from genetic diversity as summarized here for completely sequenced Escherichia coli genomes, many of which are for pathogenic strains.

Genes:
NCDO2118_1900: Undecaprenyl-phosphate alpha-N-acetylglucosaminephosphotransferase [K02851; EC 2.7.8.33, 2.7.8.35]
